# Photosynthesis > photophosphorylation > photosystem II > LHC-II complex > component LHCb4

Organism: Triticum dicoccoides
Source: MapMan bin assignment (PLAZA 5.0)

Genes assigned to this bin (1):
- LOC119354155 (chlorophyll a-b binding protein CP29.2, chloroplastic-like)

Identifier: 1.1.1.1.2
Parent bin: Photosynthesis > photophosphorylation > photosystem II > LHC-II complex
